Organism: Chlamydomonas reinhardtii
Source: MapMan bin assignment (MapMan 3, JGI v5.5)

ALA dehydratase (2):
- CHLRE_05g246800v5 (uncharacterized protein)
- CHLRE_10g460050v5 (uncharacterized protein)

MapMan bin: tetrapyrrole synthesis > regulation;tetrapyrrole synthesis
Parent bin: tetrapyrrole synthesis
Child terms with annotated genes: tetrapyrrole synthesis > regulation;tetrapyrrole synthesis > ALA dehydratase (2)
